Quorum sensing - Bartonella harrusi
KEGG pathway bhar02024
Organism: Bartonella harrusi (Prokaryotes > Bacteria > Alphaproteobacteria > Bartonella)
Genes are placed on KEGG's reference pathway by orthology. The organism may not use every step.
Only part of this genome's gene assignments is listed here.
Class: Cellular Processes > Cellular community - prokaryotes

## Genes
NMK50_02250: 3-deoxy-7-phosphoheptulonate synthase class II [K01626; EC 2.5.1.54]
NMK50_07100: ABC transporter ATP-binding protein [K02032]
secA (NMK50_00610): preprotein translocase subunit SecA [K03070; EC 7.4.2.8]
secB (NMK50_10315): preprotein translocase subunit SecB [K03071]
secE (NMK50_02030): preprotein translocase subunit SecE [K03073]
secG (NMK50_01850): preprotein translocase subunit SecG [K03075]
secY (NMK50_02965): preprotein translocase subunit SecY [K03076]
ffh (NMK50_09465): signal recognition particle subunit SRP54 [K03106; EC 3.6.5.4]
ftsY (NMK50_09760): fused signal recognition particle receptor [K03110]
yajC (NMK50_04395): preprotein translocase subunit YajC [K03210]
yidC (NMK50_06005): YidC/Oxa1 family membrane protein insertase [K03217]
hfq (NMK50_03960): host factor-I protein [K03666]
trbL (NMK50_00090): type IV secretion system protein TrbL [K07344]
NMK50_07260: transcriptional repressor [K09823]
secD (NMK50_04985): SecD/SecF fusion protein [K12257]
trbJ (NMK50_00095): type IV secretion system protein TrbJ [K20266]
trbB (NMK50_00115): type IV secretion system protein TrbB [K20527; EC 7.4.2.8]
trbD (NMK50_00105): type IV secretion system protein TrbD [K20529]
trbG (NMK50_00025): type IV secretion system protein TrbG [K20532]
